CoA synthesis in Christensenella minuta DSM 22607
Subsystem of AGORA2 Christensenella minuta DSM 22607, a genome-scale metabolic model of Christensenella minuta DSM 22607, version 2.01. It holds 8 reactions and 6 genes.

1. acyl-carrier protein synthase, EC 2.7.8.7
   apoprotein + CoA -> acyl carrier protein + H+ + adenosine 3,5-bismonophosphate(4-)  (cytosol)
   Genes: BBD37_RS01230
   MetaNetX MNXR81542

2. 2 dehydropantoate 2 reductase, EC 1.1.1.169
   2-Dehydropantoate + H+ + NADPH <-> NADP+ + (R)-Pantoate  (cytosol)
   Genes: BBD37_RS11440
   MetaNetX MNXR1788

3. Pantothenate Kinase, EC 2.7.1.33
   ATP + (R)-Pantothenate -> D-4-Phosphopantothenate + ADP + H+  (cytosol)
   Genes: BBD37_RS08045
   Rhea 16376; KEGG R03018; MetaNetX MNXR103050

4. Phosphopantothenate-Cysteine Ligase, EC 6.3.2.-, 6.3.2.5
   D-4-Phosphopantothenate + ATP + L-cysteine -> N-((R)-4-Phosphopantothenoyl)-L-cysteine + AMP + H+ + Diphosphate  (cytosol)
   Genes: BBD37_RS02290
   Rhea 25159; KEGG R04230; MetaNetX MNXR103120

5. Phosphopantothenoylcysteine Decarboxylase, EC 4.1.1.36
   N-((R)-4-Phosphopantothenoyl)-L-cysteine + H+ -> CO2 + Pantetheine 4-phosphate  (cytosol)
   Genes: BBD37_RS02290 and BBD37_RS02290
   Rhea 16796; KEGG R03269; MetaNetX MNXR103098

6. Phosphopantetheine Adenylyltransferase (Ec 2.7.7.3)
   ATP + H+ + Pantetheine 4-phosphate -> Dephospho-CoA + Diphosphate  (cytosol)
   Genes: BBD37_RS03195
   MetaNetX MNXR4514

7. Dephospho Coenzyme A Kinase, EC 2.7.1.24
   ATP + Dephospho-CoA -> ADP + CoA + H+  (cytosol)
   Genes: BBD37_RS01190
   Rhea 18248; KEGG R00130; MetaNetX MNXR97762

8. (R)-4-Phosphopantothenate:L-Cysteine Ligase Ec:6.3.2.5
   D-4-Phosphopantothenate + CTP + L-cysteine -> N-((R)-4-Phosphopantothenoyl)-L-cysteine + CMP + H+ + Diphosphate  (cytosol)
   Genes: BBD37_RS02290
   MetaNetX MNXR4400

Genes: BBD37_RS01230, BBD37_RS01190, BBD37_RS11440, BBD37_RS08045, BBD37_RS02290, BBD37_RS03195